# Thiamine metabolism - Methylophilus sp. TWE2
KEGG pathway meu00730
Organism: Methylophilus sp. TWE2 (Prokaryotes > Bacteria > Betaproteobacteria > Methylophilus)
Derived from the reference map by orthology, which does not show that the pathway is active here.
Class: Metabolism > Metabolism of cofactors and vitamins

## Thiamine biosynthesis, prokaryotes, AIR (+ DXP/glycine) => TMP/TPP (module M00895, partly present)
Step 1: Sulfur-carrier protein => Adenylyl-[sulfur-carrier protein]. Reaction R07459. No gene is listed for this step.
Step 2: Adenylyl-[sulfur-carrier protein] => Thiocarboxy-[sulfur-carrier protein]. Reaction R07461. No gene is listed for this step.
Step 3: New starting compound: Glycine => Iminoglycine. Glycine + Oxygen <=> Iminoglycine + Hydrogen peroxide (R07463, EC 1.4.3.19). Catalysed by glycine oxidase: ACJ67_13285.
Step 4: 1-Deoxy-D-xylulose 5-phosphate + Iminoglycine + Thiocarboxy-[sulfur-carrier protein] => 2-[(2R,5Z)-2-Carboxy-4-methylthiazol-5(2H)-ylidene]ethyl phosphate. 1-Deoxy-D-xylulose 5-phosphate + Iminoglycine + Thiocarboxy-[sulfur-carrier protein] <=> 2-[(2R,5Z)-2-Carboxy-4-methylthiazol-5(2H)-ylidene]ethyl phosphate + Sulfur-carrier protein + 2 H2O (R10247, EC 2.8.1.10). Catalysed by thiazole synthase: ACJ67_13420.
Step 5: 2-[(2R,5Z)-2-Carboxy-4-methylthiazol-5(2H)-ylidene]ethyl phosphate => 2-(2-Carboxy-4-methylthiazol-5-yl)ethyl phosphate. Reaction R09977. No gene is listed for this step.
Step 6: New starting compound: Aminoimidazole ribotide => 4-Amino-2-methyl-5-(phosphooxymethyl)pyrimidine. Aminoimidazole ribotide + S-Adenosyl-L-methionine <=> 4-Amino-2-methyl-5-(phosphooxymethyl)pyrimidine + 5'-Deoxyadenosine + L-Methionine + Formate + CO (R03472, EC 4.1.99.17). Catalysed by phosphomethylpyrimidine synthase: ACJ67_00605.
Step 7: 4-Amino-2-methyl-5-(phosphooxymethyl)pyrimidine => 4-Amino-5-hydroxymethyl-2-methylpyrimidine diphosphate. ATP + 4-Amino-2-methyl-5-(phosphooxymethyl)pyrimidine <=> ADP + 4-Amino-5-hydroxymethyl-2-methylpyrimidine diphosphate (R04509, EC 2.7.4.7). Catalysed by hydroxymethylpyrimidine/phosphomethylpyrimidine kinase: ACJ67_14295.
Step 8: 4-Amino-5-hydroxymethyl-2-methylpyrimidine diphosphate + 2-(2-Carboxy-4-methylthiazol-5-yl)ethyl phosphate => Thiamin monophosphate. 4-Amino-5-hydroxymethyl-2-methylpyrimidine diphosphate + 2-(2-Carboxy-4-methylthiazol-5-yl)ethyl phosphate <=> Thiamin monophosphate + Diphosphate + CO2 (R10712, EC 2.5.1.3). Catalysed by thiamine-phosphate pyrophosphorylase: ACJ67_14290.
Step 9: Thiamin monophosphate => Thiamin diphosphate. ATP + Thiamin monophosphate <=> ADP + Thiamin diphosphate (R00617, EC 2.7.4.16). Catalysed by thiamine-monophosphate kinase: ACJ67_04920.

## Thiamine salvage pathway, HMP/HET => TMP (module M00899, partly present)
Step 1: 5-(2-Hydroxyethyl)-4-methylthiazole => 4-Methyl-5-(2-phosphooxyethyl)thiazole. Reaction R04448. No gene is listed for this step.
Step 2: New starting compound: 4-Amino-5-hydroxymethyl-2-methylpyrimidine => 4-Amino-2-methyl-5-(phosphooxymethyl)pyrimidine. ATP + 4-Amino-5-hydroxymethyl-2-methylpyrimidine <=> ADP + 4-Amino-2-methyl-5-(phosphooxymethyl)pyrimidine (R03471, EC 2.7.1.49). Catalysed by hydroxymethylpyrimidine/phosphomethylpyrimidine kinase: ACJ67_14295.
Step 3: 4-Amino-2-methyl-5-(phosphooxymethyl)pyrimidine => 4-Amino-5-hydroxymethyl-2-methylpyrimidine diphosphate. Reaction R04509 (ACJ67_14295), as in step 7 of module M00895.
Step 4: 4-Amino-5-hydroxymethyl-2-methylpyrimidine diphosphate + 4-Methyl-5-(2-phosphooxyethyl)thiazole => Thiamin monophosphate. 4-Amino-5-hydroxymethyl-2-methylpyrimidine diphosphate + 4-Methyl-5-(2-phosphooxyethyl)thiazole <=> Diphosphate + Thiamin monophosphate (R03223, EC 2.5.1.3). Catalysed by thiamine-phosphate pyrophosphorylase: ACJ67_14290.

## Further reactions
Thiamin monophosphate => Thiamine. Thiamin monophosphate + H2O <=> Thiamine + Orthophosphate (R02135, EC 3.1.3.1, 3.1.3.100). Catalysed by alkaline phosphatase: ACJ67_05975; ribosome biogenesis GTPase / thiamine phosphate phosphatase: ACJ67_06705.
Thiamin diphosphate => Thiamin monophosphate. Thiamin diphosphate + H2O <=> Thiamin monophosphate + Orthophosphate (R00615, EC 3.6.1.-). Catalysed by ribosome biogenesis GTPase / thiamine phosphate phosphatase: ACJ67_06705.
Thiamin diphosphate => Thiamin triphosphate. Thiamin diphosphate + ADP <=> Thiamin triphosphate + AMP (R11319, EC 2.7.4.3). Catalysed by adenylate kinase: ACJ67_10125.
D-Glyceraldehyde 3-phosphate + Pyruvate => 1-Deoxy-D-xylulose 5-phosphate. Pyruvate + D-Glyceraldehyde 3-phosphate <=> 1-Deoxy-D-xylulose 5-phosphate + CO2 (R05636, EC 2.2.1.7). Catalysed by 1-deoxy-D-xylulose-5-phosphate synthase: ACJ67_03125.
[Enzyme]-cysteine + L-Cysteine => [Enzyme]-S-sulfanylcysteine. [Enzyme]-cysteine + L-Cysteine <=> [Enzyme]-S-sulfanylcysteine + L-Alanine (R07460, EC 2.8.1.7). Catalysed by cysteine desulfurase: ACJ67_09325, ACJ67_09330.
